UDP-N-acetyl-alpha-D-glucosamine biosynthesis in Marinobacter vinifirmus

Class: Nucleotide-sugar biosynthesis. Proteins placed by automatic annotation (unreviewed entries).

Sub-pathway: UDP-N-acetyl-alpha-D-glucosamine from N-acetyl-alpha-D-glucosamine 1-phosphate
Step 1 of 1: UDP-N-acetylglucosamine diphosphorylase (EC 2.7.7.23); glucosamine-1-phosphate N-acetyltransferase (EC 2.3.1.157). Genes: glmU (B9Q17_07680, A0A259VXJ1)
  N-acetyl-alpha-D-glucosamine 1-phosphate + UTP + H(+) = UDP-N-acetyl-alpha-D-glucosamine + diphosphate [RHEA:13509]
  alpha-D-glucosamine 1-phosphate + acetyl-CoA = N-acetyl-alpha-D-glucosamine 1-phosphate + CoA + H(+) [RHEA:13725]
